(R)-pantothenate biosynthesis in Acidaminobacter hydrogenoformans DSM 2784

Class: Cofactor biosynthesis. Proteins placed by automatic annotation (unreviewed entries).

Sub-pathway: (R)-pantoate from 3-methyl-2-oxobutanoate
Step 1 of 2: 3-methyl-2-oxobutanoate hydroxymethyltransferase (EC 2.1.2.11). Genes: panB (SAMN03080599_02395, A0A1G5S312)
  (6R)-5,10-methylene-5,6,7,8-tetrahydrofolate + 3-methyl-2-oxobutanoate + H2O = 2-dehydropantoate + (6S)-5,6,7,8-tetrahydrofolate [RHEA:11824]
Step 2 of 2: 2-dehydropantoate 2-reductase (EC 1.1.1.169). Genes: SAMN03080599_01854 (A0A1G5RZU4), SAMN03080599_02949 (A0A1G5S5T4)
  (R)-pantoate + NADP(+) = 2-dehydropantoate + NADPH + H(+) [RHEA:16233]

Sub-pathway: beta-alanine from L-aspartate
Step 1 of 1: aspartate 1-decarboxylase (EC 4.1.1.11). Genes: panD (SAMN03080599_02393, A0A1G5S4M9)
  L-aspartate + H(+) = beta-alanine + CO2 [RHEA:19497]

Sub-pathway: (R)-pantothenate from (R)-pantoate and beta-alanine
Step 1 of 1: pantoate--beta-alanine ligase (AMP-forming) (EC 6.3.2.1). Genes: panC (SAMN03080599_02394, A0A1G5S2T4)
  (R)-pantoate + beta-alanine + ATP = (R)-pantothenate + AMP + diphosphate + H(+) [RHEA:10912]
